Formaldehyde degradation in Rosistilla ulvae

Class: One-carbon metabolism. Proteins placed by automatic annotation (unreviewed entries).

Sub-pathway: formate from formaldehyde (H(4)MPT route)
Step 3 of 5: methenyltetrahydromethanopterin cyclohydrolase (EC 3.5.4.27). Genes: mch (EC9_35480, A0A517M3B7)
  5,10-methenyl-5,6,7,8-tetrahydromethanopterin + H2O = N(5)-formyl-5,6,7,8-tetrahydromethanopterin + H(+) [RHEA:19053]
Step 4 of 5: formylmethanofuran--tetrahydromethanopterin N-formyltransferase (EC 2.3.1.101). Genes: fhcD (EC9_12750, A0A517LWV9)
  N-formylmethanofuran + 5,6,7,8-tetrahydromethanopterin + H(+) = N(5)-formyl-5,6,7,8-tetrahydromethanopterin + methanofuran [RHEA:18061]
